Oxidative phosphorylation in Ehrlichia muris AS145

Class: Energy metabolism. Proteins placed by automatic annotation (unreviewed entries).

Member: cytochrome-c oxidase (EC 7.1.1.9). Genes: EMUR_04115 (V9R9F3)
  4 Fe(II)-[cytochrome c] + O2 + 8 H(+)(in) = 4 Fe(III)-[cytochrome c] + 2 H2O + 4 H(+)(out) [RHEA:11436]
